A KEGG organism pathway
Organism: Nitrobacter vulgaris MLSD-S22
Derived from the reference map by orthology, which does not show that the pathway is active here.
Only part of this genome's gene assignments is listed here.

Reactions
* 5-Phospho-alpha-D-ribose 1-diphosphate + L-Glutamine => 5-Phosphoribosylamine. 5-Phosphoribosylamine + Diphosphate + L-Glutamate <=> L-Glutamine + 5-Phospho-alpha-D-ribose 1-diphosphate + H2O (R01072, EC 2.4.2.14). Catalysed by amidophosphoribosyltransferase: purF (ACS5HD_15855).
* 5'-Phosphoribosyl-N-formylglycinamide => 2-(Formamido)-N1-(5'-phosphoribosyl)acetamidine. ATP + 5'-Phosphoribosyl-N-formylglycinamide + L-Glutamine + H2O <=> ADP + Orthophosphate + 2-(Formamido)-N1-(5'-phosphoribosyl)acetamidine + L-Glutamate (R04463, EC 6.3.5.3). Catalysed by phosphoribosylformylglycinamidine synthase subunit PurL: purL (ACS5HD_11725).
* 2-(Formamido)-N1-(5'-phosphoribosyl)acetamidine => Aminoimidazole ribotide. ATP + 2-(Formamido)-N1-(5'-phosphoribosyl)acetamidine <=> ADP + Orthophosphate + Aminoimidazole ribotide (R04208, EC 6.3.3.1). Catalysed by phosphoribosylformylglycinamidine cyclo-ligase: purM (ACS5HD_13355).
* 1-(5'-Phosphoribosyl)-5-amino-4-imidazolecarboxamide => 1-(5'-Phosphoribosyl)-5-formamido-4-imidazolecarboxamide. 10-Formyltetrahydrofolate + 1-(5'-Phosphoribosyl)-5-amino-4-imidazolecarboxamide <=> Tetrahydrofolate + 1-(5'-Phosphoribosyl)-5-formamido-4-imidazolecarboxamide (R04560, EC 2.1.2.3). Catalysed by phosphoribosylaminoimidazolecarboxamide formyltransferase / IMP cyclohydrolase: purH (ACS5HD_03700).
* 1-(5'-Phosphoribosyl)-5-formamido-4-imidazolecarboxamide <=> IMP. IMP + H2O <=> 1-(5'-Phosphoribosyl)-5-formamido-4-imidazolecarboxamide (R01127, EC 3.5.4.10). Catalysed by phosphoribosylaminoimidazolecarboxamide formyltransferase / IMP cyclohydrolase: purH.
* Xanthosine 5'-phosphate => GMP. ATP + Xanthosine 5'-phosphate + Ammonia <=> AMP + Diphosphate + GMP (R01230, EC 6.3.5.2). Catalysed by GMP synthase (glutamine-hydrolysing): guaA (ACS5HD_16215).
* Xanthosine 5'-phosphate => GMP. ATP + Xanthosine 5'-phosphate + L-Glutamine + H2O <=> AMP + Diphosphate + GMP + L-Glutamate (R01231, EC 6.3.5.2). Catalysed by GMP synthase (glutamine-hydrolysing): guaA.
* 1-(5'-Phosphoribosyl)-5-amino-4-imidazolecarboxamide <=> 5-Amino-4-imidazolecarboxyamide. 1-(5'-Phosphoribosyl)-5-amino-4-imidazolecarboxamide + Diphosphate <=> 5-Amino-4-imidazolecarboxyamide + 5-Phospho-alpha-D-ribose 1-diphosphate (R04378, EC 2.4.2.7). Catalysed by adenine phosphoribosyltransferase: ACS5HD_19355.
* AMP <=> Adenine. AMP + Diphosphate <=> Adenine + 5-Phospho-alpha-D-ribose 1-diphosphate (R00190, EC 2.4.2.7). Catalysed by adenine phosphoribosyltransferase: ACS5HD_19355.
* ATP => AMP. ATP + H2O <=> AMP + Diphosphate (R00087, EC 3.6.1.9). Catalysed by nucleoside triphosphate diphosphatase: mazG (ACS5HD_12495).
* GTP => GMP. GTP + H2O <=> GMP + Diphosphate (R00426, EC 3.6.1.9). Catalysed by nucleoside triphosphate diphosphatase: mazG.
* ITP => IMP. ITP + H2O <=> IMP + Diphosphate (R00720, EC 3.6.1.66, 3.6.1.8). Catalysed by nucleoside triphosphate diphosphatase: mazG.
* Sulfate => Adenylyl sulfate. ATP + Sulfate <=> Diphosphate + Adenylyl sulfate (R00529, EC 2.7.7.4). Catalysed by bifunctional enzyme CysN/CysC: cysC (ACS5HD_20150); sulfate adenylyltransferase subunit 2: cysD (ACS5HD_20145).
* Adenylyl sulfate => 3'-Phosphoadenylyl sulfate. ATP + Adenylyl sulfate <=> ADP + 3'-Phosphoadenylyl sulfate (R00509, EC 2.7.1.25). Catalysed by bifunctional enzyme CysN/CysC: cysC.

The pathway described above: Purine metabolism - Nitrobacter vulgaris MLSD-S22
KEGG pathway nvb00230
Class: Metabolism > Nucleotide metabolism

Modules complete in this genome
* De novo purine biosynthesis, PRPP + glutamine => IMP (M00048)
